folate transformations II

Organism: Sphagnum fallax
Source: SfallaxCyc enzyme list, placed on PMN pathways by enzyme name (computationally predicted pathway/genome database)

Steps:
1. L-serine + a tetrahydrofolate <=> glycine + a 5,10-methylenetetrahydrofolate + H2O (EC 2.1.2.1; GLYOHMETRANS-RXN)
   enzyme: 5,10-methylenetetrahydrofolate:glycine hydroxymethyltransferase, encoded by Sphfalx15G099700, Sphfalx08G033000, Sphfalx02G152800, Sphfalx04G025800, Sphfalx04G057300, Sphfalx11G015300, Sphfalx11G015500, Sphfalx05G076800
   follows step 3, 6
2. a 5,10-methylenetetrahydrofolate + dUMP => dTMP + a 7,8-dihydrofolate (EC 2.1.1.45; THYMIDYLATESYN-RXN)
   enzyme: thymidylate synthase, encoded by Sphfalx01G078700, Sphfalx02G084400
   follows step 4
3. a 7,8-dihydrofolate + NADPH + H+ => a tetrahydrofolate + NADP+ (EC 1.5.1.3; DIHYDROFOLATEREDUCT-RXN)
   enzyme: dihydrofolate reductase, encoded by Sphfalx01G078700, Sphfalx07G054500, Sphfalx01G198500, Sphfalx02G084400
4. glycine + a tetrahydrofolate + NAD+ => a 5,10-methylenetetrahydrofolate + ammonium + CO2 + NADH (EC 1.4.1.27; GCVMULTI-RXN)
   no enzyme is linked to this step in the database
   follows step 6
5. a 5,10-methylenetetrahydrofolate + H+ + NADH => a 5-methyltetrahydrofolate + NAD+ (EC 1.5.1.20; 1.5.1.20-RXN)
   enzyme: 5,10-methylenetetrahydrofolate reductase, encoded by Sphfalx01G020200, Sphfalx01G020300, Sphfalx02G168700
   follows step 1
6. L-homocysteine + a 5-methyltetrahydrofolate => L-methionine + a tetrahydrofolate (EC 2.1.1.13; HOMOCYSMETB12-RXN)
   no enzyme is linked to this step in the database
7. a tetrahydrofolate + ATP + formate <=> an N10-formyltetrahydrofolate + ADP + phosphate (EC 6.3.4.3; FORMATETHFLIG-RXN)
   enzyme: formate:tetrahydropteroylpolyglutamate ligase, encoded by Sphfalx18G049300
8. a 5,10-methylenetetrahydrofolate + NADP+ <=> a 5,10-methenyltetrahydrofolate + NADPH (EC 1.5.1.5; METHYLENETHFDEHYDROG-NADP-RXN)
   enzyme: methylenetetrahydrofolate dehydrogenase, encoded by Sphfalx13G035700, Sphfalx16G048900, Sphfalx18G087000
   follows step 1, 4
9. a (6S)-5-formyltetrahydrofolate + ATP => a 5,10-methenyltetrahydrofolate + ADP + phosphate (EC 6.3.3.2; 5-FORMYL-THF-CYCLO-LIGASE-RXN)
   enzyme: 5-formyltetrahydrofolate cyclo-ligase, encoded by Sphfalx13G128000, Sphfalx02G045800, Sphfalx10G055000
   follows step 10
10. a 5,10-methenyltetrahydrofolate + H2O => a (6S)-5-formyltetrahydrofolate + H+ (RXN-6321)
   no enzyme is linked to this step in the database
   follows step 8
11. a 5,10-methenyltetrahydrofolate + H2O <=> an N10-formyltetrahydrofolate + H+ (EC 3.5.4.9; METHENYLTHFCYCLOHYDRO-RXN)
   enzyme: methenyltetrahydrofolate cyclohydrolase, encoded by Sphfalx13G035700, Sphfalx16G048900, Sphfalx18G087000
   follows step 9, 8

Genes (22): Sphfalx15G099700, Sphfalx08G033000, Sphfalx02G152800, Sphfalx04G025800, Sphfalx04G057300, Sphfalx11G015300, Sphfalx11G015500, Sphfalx05G076800, Sphfalx01G078700, Sphfalx02G084400, Sphfalx07G054500, Sphfalx01G198500, Sphfalx01G020200, Sphfalx01G020300, Sphfalx02G168700, Sphfalx18G049300, Sphfalx13G035700, Sphfalx16G048900, Sphfalx18G087000, Sphfalx13G128000, Sphfalx02G045800, Sphfalx10G055000

Identifier: PWY-3841
Pathway class: Folate Transformations
Evidence in the reference record: computational

Summary (from the reference record of this pathway):
General information: The formation of the formyl and methyl derivatives of tetrahydrofolate (vitamin B9) (tetrahydrofolate biosynthesis II) directly involved in or representing sidesteps of the biosynthesis of this vital cofactors [PMID 9190084] [PMID 10785666] is displayed in this pathway. Folates are involved in a wide range of key metabolic functions in plants [PMID 11960743] [PMID 12644692] mediating fluxes through C1-pathways with a high demand for methylated compounds such as secondary metabolites [PMID 11337394]. Plants prefer the polyglutamylated forms of folates (compare folate polyglutamylation, folate polyglutamylation II) since the turnover rate of those compounds is markedly increased [PMID 9190084] and meets the high demands for folates as observed in plants [PMID 11960743]. In addition the conjugated forms of folate facilitate the retention of the vitamin within the cell and its subcellular compartments [PMID 1916088]. The plant enzymes involved in this pathway, although essentially catalyzing the same steps, have been found to differ in many regards from their bacterial counterparts [PMID 9190084] [PMID 14745019] [PMID 15500462]. Special information: Folates are tripartite molecules and are made up of pterin, p-aminobenzoate (pPABA) and glutamate moieties. The one-carbon units are either attached to the N-5 of the pterin moietie, to the N-10 of the pPAPA moiety or are brigded in between those two (e.g. 5,10-methenyl or methylene-THF). The different forms of folates are jointly connected and easily convertible into each other through a tight network of reactions (folate transformations I). Most of the enzymes have been identified in plants but some of them such as the formyltetrahydrofolate deformylase, presumably involved in the mutual conversion of tetrahydrofolate and its 10-formyl derivative remain to be demonstrated. Among the many folates (6S)-5-formyl-tetrahydrofolate mono-L-glutamate is the most enigmatic compound involved in the folate biosynthesis. (6S)-5-formyl-tetrahydrofolate mono-L-glutamate is the only folate derivative that does not serve as a cofactor in the C1-metabolism, but it is the most frequent and stable form of folates found in plants [PMID 8480361]. Moreover, (6S)-5-formyl-tetrahydrofolate mono-L-glutamate is known to inhibit most of the folate dependent enzymes at physiological concentrations. The biological role of this compound is still poorly understood but it has been discussed as factor involved in the regulation of essential biosynthetic steps such as the formation of serine during photorespiration [PMID 15888445] [PMID 12207015]. The complete set of folate enzymes is only present in mitochondria. However, the recent discovery that folylpolyglutamate synthases are present in cytosol, mitochondria and plastids with each of them encoded by a different gene in Arabidopsis thaliana [PMID 11752472] points to the fact that at least parts of the pathway can be carried out independently in those compartments. Interestingly, the enzyme hydrolyzing the polyglutamylated folates (γ-glutamyl hydrolase) has been found to be an extracellular enzyme in plants [PMID 8912628]. Consequently, the transport and exact conversion of folates and their derivatives within the different cell compartments and their regulation pattern remains to be clarified before successfully attempting the endeavor to genetically engineer this pathway.
